Organism: Henningerozyma blattae CBS 6284. Proteins placed by automatic annotation (unreviewed entries).

Sub-pathway: 4-aminobenzoate from chorismate
Step 1 of 2: aminodeoxychorismate synthase (EC 2.6.1.85). Genes: TBLA0I02420 (TBLA_0I02420, I2H948)
  chorismate + L-glutamine = 4-amino-4-deoxychorismate + L-glutamate [RHEA:11672]

Not placed at a step:
Other members. Genes: TBLA0A05660 (TBLA_0A05660, I2GW57), TBLA0B03940 (TBLA_0B03940, I2GYN0)

Pathway: tetrahydrofolate biosynthesis (cofactor biosynthesis) in Henningerozyma blattae CBS 6284.
